Organism: Eremothecium sinecaudum. Proteins placed by automatic annotation (unreviewed entries).

Sub-pathway: L-tryptophan from chorismate
Step 4 of 5: indole-3-glycerol-phosphate synthase (EC 4.1.1.48); anthranilate synthase (EC 4.1.3.27). Genes: AW171_hschr63517 (A0A0X8HUA9)
  1-(2-carboxyphenylamino)-1-deoxy-D-ribulose 5-phosphate + H(+) = (1S,2R)-1-C-(indol-3-yl)glycerol 3-phosphate + CO2 + H2O [RHEA:23476]
  chorismate + L-glutamine = anthranilate + pyruvate + L-glutamate + H(+) [RHEA:21732]
Step 5 of 5: tryptophan synthase (EC 4.2.1.20). Genes: AW171_hschr53440 (A0A0X8HU72)
  (1S,2R)-1-C-(indol-3-yl)glycerol 3-phosphate + L-serine = D-glyceraldehyde 3-phosphate + L-tryptophan + H2O [RHEA:10532]

Not placed at a step:
Other members. Genes: AW171_hschr84700 (A0A0X8HW64), AW171_hschr31649 (A0A109UYD4)

Pathway: L-tryptophan biosynthesis (amino-acid biosynthesis) in Eremothecium sinecaudum.
